Organism: Atlantibacter hermannii ATCC 33651, genome GCF_008064855.1 (Gammaproteobacteria); 6 of 37 orthologous groups of one pathway present.

- FlgN, Flagellar biosynthesis/type III secretory pathway chaperone FlgN (COG3418): FV157_RS00240 (WP_043865505.1, 140 aa)
- MltE, Lytic murein transglycosylase or regulatory protein (may contain LysM/invasin domain), includes type III secretion system proteins IagB/IpgF/YsaH (COG0741): FV157_RS05160 (WP_002434278.1, 644 aa), FV157_RS11635 (WP_121497536.1, 358 aa), FV157_RS12240 (WP_148052344.1, 455 aa), FV157_RS20095 (WP_002438747.1, 203 aa)
- SctG, Type III secretion system pilotin YscW/InvH/MxiM, SctG/YbaY family (COG3126): FV157_RS13235 (WP_002463735.1, 190 aa)
- SctL, Flagellar biosynthesis/Type III secretion system stator protein FliH/YscL/OrgB/HrpE, SctL family (COG1317): FV157_RS00670 (WP_002434954.1, 231 aa)
- SctN, Flagellar biosynthesis/Type III secretion system ATPase FliI/YscN/InvC/EscN, SctN family (COG1157): FV157_RS00675 (WP_002434952.1, 456 aa)
- SctQ, Flagellar biosynthesis/Type III secretion system protein FliN/YscQ/SpaO/HrcQ, SctQ family (COG1886): FV157_RS00700 (WP_002434942.1, 135 aa)
Not found in this genome: LcrH (COG6021), LcrQ (COG6030), SctA (COG6009), SctB (COG6010), SctD (COG6011), SctE (COG5613), SctF (COG6012), SctI (COG6013), SctJ (COG4669), SctK (COG6014), SctO (COG6015), SctP (COG6016), SctR (COG4790), SctS (COG4794), SctT (COG4791), SctU (COG4792), SctV (COG4789), SctW (COG6017), SycN (COG6023), TyeA (COG6024), YlqH (COG2257), YopE (COG6025), YopH (COG5599), YopM (COG4886), YopP (COG6026), YopR (COG6028), YopT (COG6029), YscB (COG6020), YscE (COG6019), YscG (COG6018), YscX (COG6022)

Pathway or system: Type III secretion system.
